Peptidoglycan recycling in Noviherbaspirillum saxi

Class: Cell wall biogenesis. Proteins placed by automatic annotation (unreviewed entries).

Member: anhydro-N-acetylmuramic acid kinase (EC 2.7.1.170). Genes: anmK (D3871_14455, A0A3A3FW89)
  1,6-anhydro-N-acetyl-beta-muramate + ATP + H2O = N-acetyl-D-muramate 6-phosphate + ADP + H(+) [RHEA:24952]
Member: UDP-N-acetylmuramate L-alanyl-gamma-D-glutamyl-meso-2,6-diaminoheptanedioate ligase (EC 6.3.2.45). Genes: mpl (D3871_03985, A0A3A3FRA4)
  UDP-N-acetyl-alpha-D-muramate + L-alanyl-gamma-D-glutamyl-meso-2,6-diaminopimelate + ATP = UDP-N-acetyl-alpha-D-muramoyl-L-alanyl-gamma-D-glutamyl-meso-2,6-diaminopimelate + ADP + phosphate + H(+) [RHEA:29563]
Other members. Genes: nagZ (D3871_07690, A0A3A3G0N0)
